Phenylalanine metabolism - Bythopirellula goksoeyrii
KEGG pathway bgok00360
Organism: Bythopirellula goksoeyrii (Prokaryotes > Bacteria > Planctomycetota > Bythopirellula)
Projected from a reference pathway through KEGG orthologs, so not all of it need apply to this organism.
Class: Metabolism > Amino acid metabolism

[Reactions]
- trans-Cinnamate => cis-3-(3-Carboxyethenyl)-3,5-cyclohexadiene-1,2-diol. trans-Cinnamate + Oxygen + NADH + H+ <=> cis-3-(3-Carboxyethenyl)-3,5-cyclohexadiene-1,2-diol + NAD+ (R06783, EC 1.14.12.19). Catalysed by 3-phenylpropionate/trans-cinnamate dioxygenase ferredoxin component: ndoA (Pr1d_28540).
- 4-Hydroxy-2-oxopentanoate => Acetaldehyde. Acetaldehyde + Pyruvate <=> 4-Hydroxy-2-oxopentanoate (R00750, EC 4.1.3.39). Catalysed by 4-hydroxy 2-oxovalerate aldolase: Pr1d_26970.
- Phenylacetic acid => Phenylacetyl-CoA. ATP + Phenylacetic acid + CoA <=> AMP + Diphosphate + Phenylacetyl-CoA (R02539, EC 6.2.1.30). Catalysed by phenylacetate-CoA ligase: Pr1d_44910.
- Phenylpropanoate => cis-3-(Carboxy-ethyl)-3,5-cyclo-hexadiene-1,2-diol. Phenylpropanoate + Oxygen + NADH + H+ <=> cis-3-(Carboxy-ethyl)-3,5-cyclo-hexadiene-1,2-diol + NAD+ (R06782, EC 1.14.12.19). Catalysed by 3-phenylpropionate/trans-cinnamate dioxygenase ferredoxin component: ndoA.
- Phenylpyruvate <=> L-Phenylalanine. L-Phenylalanine + 2-Oxoglutarate <=> Phenylpyruvate + L-Glutamate (R00694, EC 2.6.1.57, 2.6.1.9). Catalysed by histidinol-phosphate aminotransferase: hisC (Pr1d_04320); aromatic-amino-acid transaminase: aspC_1 (Pr1d_08630).
- D-Phenylalanine <=> Phenylpyruvate. D-Phenylalanine + 2-Oxoglutarate <=> Phenylpyruvate + D-Glutamate (R01582, EC 2.6.1.21). Catalysed by D-alanine transaminase: ilvE_1 (Pr1d_17610).
- L-Phenylalanine => 2-Phenylacetamide. L-Phenylalanine + Oxygen <=> 2-Phenylacetamide + CO2 (R00698, EC 1.11.1.21). Catalysed by catalase-peroxidase: katG_1 (Pr1d_12820).
